Organism: Cordyceps militaris CM01. Proteins placed by automatic annotation (unreviewed entries).

Member: gluconokinase (EC 2.7.1.12). Genes: CCM_01692 (G3J6K5), CCM_05078 (G3JHL4), CCM_05895 (G3JHN1)
  D-gluconate + ATP = 6-phospho-D-gluconate + ADP + H(+) [RHEA:19433]

Pathway: D-gluconate degradation (carbohydrate acid metabolism) in Cordyceps militaris CM01.
